Urate degradation in Nocardia amikacinitolerans

Class: Purine metabolism. Proteins placed by automatic annotation (unreviewed entries).

Sub-pathway: (S)-allantoin from urate
Step 1 of 3: factor independent urate hydroxylase (EC 1.7.3.3). Genes: SAMN04244553_2958 (A0A285L923)
  urate + O2 + H2O = 5-hydroxyisourate + H2O2 [RHEA:21368]
